Cell cycle organisation > mitosis and meiosis > meiotic recombination > meiotic crossover > FANCM-MHF DNA remodeling complex > component MHF2
Sequoiadendron giganteum, MapMan bin assignment (PLAZA 5.0)

Identifier: 13.3.5.5.4.3
Parent bin: Cell cycle organisation > mitosis and meiosis > meiotic recombination > meiotic crossover > FANCM-MHF DNA remodeling complex

Genes assigned to this bin (1):
- SEGI_23865
